Pathway: Nitrogen metabolism - Collimonas fungivorans
KEGG pathway cfu00910
Organism: Collimonas fungivorans (Prokaryotes > Bacteria > Betaproteobacteria > Collimonas)
Genes are placed on KEGG's reference pathway by orthology. The organism may not use every step.
Class: Metabolism > Energy metabolism

## Assimilatory nitrate reduction, nitrate => ammonia (module M00531, partly present)
1. Nitrate <=> Nitrite. Nitrite + Acceptor + H2O <=> Nitrate + Reduced acceptor (R00798, EC 1.7.99.-). Catalysed by assimilatory nitrate reductase catalytic subunit: nasA (CFU_0170).
2. Nitrite => Ammonia. Ammonia + 3 NAD+ + 2 H2O <=> Nitrite + 3 NADH + 3 H+ (R00787, EC 1.7.1.15, 1.7.1.4). Catalysed by nitrite reductase (NADH) large subunit: nirB (CFU_0167); nitrite reductase (NADH) small subunit: nirD (CFU_0168); nitrite reductase [NAD(P)H] large subunit: CFU_0169. Alternatively: Ammonia + 3 NADP+ + 2 H2O <=> Nitrite + 3 NADPH + 3 H+ (R00789, EC 1.7.1.4). Catalysed by nitrite reductase [NAD(P)H] large subunit: CFU_0169.

## Further reactions
- L-Glutamate <=> Ammonia. L-Glutamate + NAD+ + H2O <=> 2-Oxoglutarate + Ammonia + NADH + H+ (R00243, EC 1.4.1.2, 1.4.1.3). Catalysed by glutamate dehydrogenase (NAD(P)+): gdhA (CFU_3983); glutamate dehydrogenase: gdh2 (CFU_1999).
- L-Glutamate <=> Ammonia. L-Glutamate + NADP+ + H2O <=> 2-Oxoglutarate + Ammonia + NADPH + H+ (R00248, EC 1.4.1.13, 1.4.1.3). Catalysed by glutamate dehydrogenase (NAD(P)+): gdhA; glutamate synthase (NADPH) large chain: gltB (CFU_0502); glutamate synthase (NADPH) small chain: gltD (CFU_0503).
- L-Glutamine => L-Glutamate. 2 L-Glutamate + NADP+ <=> L-Glutamine + 2-Oxoglutarate + NADPH + H+ (R00114, EC 1.4.1.13). Catalysed by glutamate synthase (NADPH) large chain: gltB; glutamate synthase (NADPH) small chain: gltD.
- CO2 => HCO3-. HCO3- + H+ <=> CO2 + H2O (R10092, EC 4.2.1.1). Catalysed by carbonic anhydrase: yadF (CFU_3844).
- HCO3- + Cyanate => Carbamate. Cyanate + H+ + HCO3- <=> CO2 + Carbamate (R03546, EC 4.2.1.104). Catalysed by cyanate lyase: cynS (CFU_0272).
- 2-Nitropropane => Nitrite. Ethylnitronate + Oxygen + Reduced FMN <=> Acetaldehyde + Nitrite + FMN + H2O (R00025, EC 1.13.12.16). Catalysed by nitronate monooxygenase: fabK (CFU_0499), CFU_4241.
- Formamide => Ammonia + Formate. Formamide + H2O <=> Formate + Ammonia (R00524, EC 3.5.1.49). Catalysed by formamidase: fmdA (CFU_2924).

## Other genes on the map
- CFU_0166: Nitrate/nitrite transporter [K02575]
- nasF (CFU_3975): Nitrate ABC transporter, nitrate-binding protein [K15576]
- nasE (CFU_3974): Nitrate ABC transporter, permease protein [K15577]
- nasD (CFU_3973): Nitrate ABC transporter, ATP-binding protein [K15578; EC 7.3.2.4]
